Pathway: Porphyrin metabolism - Enterobacter intestinihominis
KEGG pathway eit00860
Organism: Enterobacter intestinihominis (Prokaryotes > Bacteria > Enterobacteria > Enterobacter)
Derived from the reference map by orthology, which does not show that the pathway is active here.
Only part of this genome's gene assignments is listed here.
Class: Metabolism > Metabolism of cofactors and vitamins

Heme biosynthesis, plants and bacteria, glutamate => heme (module M00121, partly present):
1) L-Glutamate => L-Glutamyl-tRNA(Glu). tRNA(Glu) + L-Glutamate + ATP <=> L-Glutamyl-tRNA(Glu) + Diphosphate + AMP (R05578, EC 6.1.1.17). Catalysed by glutamyl-tRNA synthetase: gltX (ACN6BD_15795).
2) L-Glutamyl-tRNA(Glu) => (S)-4-Amino-5-oxopentanoate. L-Glutamyl-tRNA(Glu) + NADPH + H+ <=> (S)-4-Amino-5-oxopentanoate + tRNA(Glu) + NADP+ (R04109, EC 1.2.1.70). Catalysed by glutamyl-tRNA reductase: hemA (ACN6BD_12535).
3) (S)-4-Amino-5-oxopentanoate => 5-Aminolevulinate. Reaction R02272.
4) 5-Aminolevulinate => Porphobilinogen. 2 5-Aminolevulinate <=> Porphobilinogen + 2 H2O (R00036, EC 4.2.1.24). Catalysed by porphobilinogen synthase: hemB (ACN6BD_04625).
5) Porphobilinogen => Hydroxymethylbilane. 4 Porphobilinogen + H2O <=> Hydroxymethylbilane + 4 Ammonia (R00084, EC 2.5.1.61). Catalysed by hydroxymethylbilane synthase: hemC (ACN6BD_00875).
6) Hydroxymethylbilane => Uroporphyrinogen III. Hydroxymethylbilane <=> Uroporphyrinogen III + H2O (R03165, EC 4.2.1.75). Catalysed by uroporphyrinogen-III synthase: hemD (ACN6BD_00870).
7) Uroporphyrinogen III => Coproporphyrinogen III. Uroporphyrinogen III <=> Coproporphyrinogen III + 4 CO2 (R03197, EC 4.1.1.37). Catalysed by uroporphyrinogen decarboxylase: hemE (ACN6BD_01285).
8) Coproporphyrinogen III => Protoporphyrinogen IX. Coproporphyrinogen III + Oxygen <=> Protoporphyrinogen IX + 2 CO2 + 2 H2O (R03220, EC 1.3.3.3). Catalysed by coproporphyrinogen III oxidase: hemF (ACN6BD_15930). Alternatively: Coproporphyrinogen III + 2 S-Adenosyl-L-methionine <=> Protoporphyrinogen IX + 2 CO2 + 2 L-Methionine + 2 5'-Deoxyadenosine (R06895, EC 1.3.98.3). Catalysed by oxygen-independent coproporphyrinogen III oxidase: hemN (ACN6BD_22370).
9) Protoporphyrinogen IX => Protoporphyrin. Protoporphyrinogen IX + 3 Quinone <=> Protoporphyrin + 3 Hydroquinone (R09489, EC 1.3.5.3). Catalysed by menaquinone-dependent protoporphyrinogen oxidase: hemG (ACN6BD_21610).
10) Protoporphyrin => Heme. Reaction R00310.

Siroheme biosynthesis, glutamyl-tRNA => siroheme (module M00846, partly present):
1) L-Glutamyl-tRNA(Glu) => (S)-4-Amino-5-oxopentanoate. Reaction R04109 (hemA), as in step 2 of module M00121.
2) (S)-4-Amino-5-oxopentanoate => 5-Aminolevulinate. Reaction R02272.
3) 5-Aminolevulinate => Porphobilinogen. Reaction R00036 (hemB), as in step 4 of module M00121.
4) Porphobilinogen => Hydroxymethylbilane. Reaction R00084 (hemC), as in step 5 of module M00121.
5) Hydroxymethylbilane => Uroporphyrinogen III. Reaction R03165 (hemD), as in step 6 of module M00121.
6) Uroporphyrinogen III => Precorrin 2. 2 S-Adenosyl-L-methionine + Uroporphyrinogen III <=> 2 S-Adenosyl-L-homocysteine + Precorrin 2 (R03194, EC 2.1.1.107). Catalysed by uroporphyrin-III C-methyltransferase / precorrin-2 dehydrogenase / sirohydrochlorin ferrochelatase: cysG (ACN6BD_17460), cysG (ACN6BD_20730); uroporphyrin-III C-methyltransferase: hemX (ACN6BD_00865).
7) Precorrin 2 => Sirohydrochlorin. Precorrin 2 + NAD+ <=> Sirohydrochlorin + NADH + H+ (R03947, EC 1.3.1.76). Catalysed by uroporphyrin-III C-methyltransferase / precorrin-2 dehydrogenase / sirohydrochlorin ferrochelatase: cysG.
8) Sirohydrochlorin => Siroheme. Siroheme + 2 H+ <=> Fe2+ + Sirohydrochlorin (R02864, EC 4.99.1.4). Catalysed by uroporphyrin-III C-methyltransferase / precorrin-2 dehydrogenase / sirohydrochlorin ferrochelatase: cysG.

Further reactions:
  Cob(II)yrinate a,c diamide => Adenosyl cobyrinate a,c diamide. 2 ATP + 2 Cob(II)yrinate a,c diamide + [Reduced NADPH---hemoprotein reductase] <=> 2 Triphosphate + 2 Adenosyl cobyrinate a,c diamide + [Oxidized NADPH---hemoprotein reductase] (R12184, EC 2.5.1.17). Catalysed by cob(I)alamin adenosyltransferase: cobO (ACN6BD_12140).
  Cob(I)yrinate a,c diamide => Adenosyl cobyrinate a,c diamide. Cob(I)yrinate a,c diamide + ATP <=> Adenosyl cobyrinate a,c diamide + Triphosphate (R05220, EC 2.5.1.17). Catalysed by cob(I)alamin adenosyltransferase: cobO.
  Uroporphyrinogen I => Coproporphyrinogen I. Uroporphyrinogen I <=> Coproporphyrinogen I + 4 CO2 (R04972, EC 4.1.1.37). Catalysed by uroporphyrinogen decarboxylase: hemE.
  Fe2+ => Fe3+. Oxygen + 4 Fe2+ + 4 H+ <=> 4 Fe3+ + 2 H2O (R00078, EC 1.16.3.1). Catalysed by bacterioferritin: bfr (ACN6BD_20535).
  Heme => Heme O. Heme + H2O + trans,trans-Farnesyl diphosphate <=> Heme O + Diphosphate (R07411, EC 2.5.1.141). Catalysed by heme o synthase: cyoE (ACN6BD_04950).
  Cob(I)alamin => Cobamide coenzyme. ATP + Cob(I)alamin <=> Triphosphate + Cobamide coenzyme (R01492, EC 2.5.1.17). Catalysed by cob(I)alamin adenosyltransferase: cobO.
  Cobinamide => Adenosyl cobinamide. ATP + Cobinamide <=> Triphosphate + Adenosyl cobinamide (R07268, EC 2.5.1.17). Catalysed by cob(I)alamin adenosyltransferase: cobO.
